MapMan bin: Vesicle trafficking > retrograde trafficking > Retromer-mediated protein recycling > Retromer complex > component VPS26
Species: Solanum lycopersicum
Database: MapMan bin assignment (MapMan store resource 539)
Identifier: 22.2.4.1.3
Parent bin: Vesicle trafficking > retrograde trafficking > Retromer-mediated protein recycling > Retromer complex

Genes assigned to this bin (1):
- LOC101247715 (vacuolar protein sorting-associated protein 26A)
